# Carbapenem biosynthesis - Fulvia fulva
KEGG pathway ffu00332
Organism: Fulvia fulva (Eukaryotes > Fungi > Ascomycetes > Dothideomycetes)
Genes are placed on KEGG's reference pathway by orthology. The organism may not use every step.
Class: Metabolism > Biosynthesis of other secondary metabolites

Reactions
  L-Glutamate => L-Glutamyl 5-phosphate. ATP + L-Glutamate <=> ADP + L-Glutamyl 5-phosphate (R00239, EC 2.7.2.11). Catalysed by glutamate 5-kinase: CLAFUR5_07912.
  L-Glutamyl 5-phosphate => L-Glutamate 5-semialdehyde. L-Glutamate 5-semialdehyde + Orthophosphate + NADP+ <=> L-Glutamyl 5-phosphate + NADPH + H+ (R03313, EC 1.2.1.41). Catalysed by glutamate-5-semialdehyde dehydrogenase: CLAFUR5_09677.
